AGORA2 Gottschalkia acidurici 9a: Folate metabolism
Organism: Gottschalkia acidurici 9a
24 reactions and 20 genes.
Reactions are grouped by the subsystem they have in other AGORA2 strains.

reaction | equation | compartment | EC | gene rule | PMID
4-amino-4-deoxychorismate synthase | chorismate + L-glutamine => 4-amino-4-deoxychorismate + L-glutamate | cytoplasm | 2.6.1.85 | Gottschalkia_acidurici_9a__.RAST.CDS.2209 or Gottschalkia_acidurici_9a__.RAST.CDS.2208 | -
4-aminobenzoate synthase | 4-amino-4-deoxychorismate => 4-Aminobenzoate + H+ + Pyruvate | cytoplasm | 4.1.3.38 | Gottschalkia_acidurici_9a__.RAST.CDS.2207 | -
dihydropteroate synthase | 2-Amino-4-hydroxy-6-hydroxymethyl-7,8-dihydropteridine + 4-Aminobenzoate => Dihydropteroate + H2O | cytoplasm | 2.5.1.15 | Gottschalkia_acidurici_9a__.RAST.CDS.2204 | -
dihydrofolate synthase | ATP + Dihydropteroate + L-glutamate => ADP + 7,8-Dihydrofolate + H+ + phosphate | cytoplasm | 6.3.2.12 | Gottschalkia_acidurici_9a__.RAST.CDS.891 and Gottschalkia_acidurici_9a__.RAST.CDS.891 | -
dihydrofolate reductase | 7,8-Dihydrofolate + NADP+ <=> Folate + NADPH | cytoplasm | 1.5.1.3 | Gottschalkia_acidurici_9a__.RAST.CDS.394 | -
Dihydrofolate Reductase | 7,8-Dihydrofolate + H+ + NADPH <=> NADP+ + 5,6,7,8-Tetrahydrofolate | cytoplasm | 1.5.1.3 | Gottschalkia_acidurici_9a__.RAST.CDS.394 | -
TetrahydrofolateL-glutamate gamma-ligase (ADP-forming) | ATP + L-glutamate + 5,6,7,8-Tetrahydrofolate => ADP + H+ + phosphate + Tetrahydrofolyl-[Glu](2) | cytoplasm | 6.3.2.17 | Gottschalkia_acidurici_9a__.RAST.CDS.891 and Gottschalkia_acidurici_9a__.RAST.CDS.891 | -
Formate-Tetrahydrofolate Ligase | ATP + Formate + 5,6,7,8-Tetrahydrofolate => 10-Formyltetrahydrofolate + ADP + phosphate | cytoplasm | 6.3.2.17 | Gottschalkia_acidurici_9a__.RAST.CDS.316 | -
Folylpolyglutamate Synthetase (10Fthf) | 10-Formyltetrahydrofolate + ATP + 4 L-glutamate => 10-formyltetrahydrofolate-[Glu](5) + ADP + 3 H2O + H+ + phosphate | cytoplasm | 6.3.2.17 | Gottschalkia_acidurici_9a__.RAST.CDS.891 and Gottschalkia_acidurici_9a__.RAST.CDS.891 | -
Methenyltetrahydrofolate Cyclohydrolase | H2O + 5,10-Methenyltetrahydrofolate <=> 10-Formyltetrahydrofolate + H+ | cytoplasm | 3.5.4.9 | Gottschalkia_acidurici_9a__.RAST.CDS.316 or ((Gottschalkia_acidurici_9a__.RAST.CDS.245 or Gottschalkia_acidurici_9a__.RAST.CDS.989) and (Gottschalkia_acidurici_9a__.RAST.CDS.245 or Gottschalkia_acidurici_9a__.RAST.CDS.989)) | -
Glutamate formiminotransferase (EC 2.1.2.5) @ Glutamate formyltransferase | 5-Formiminotetrahydrofolate + L-glutamate <=> N-Formimidoyl-L-glutamate + H+ + 5,6,7,8-Tetrahydrofolate | cytoplasm | 2.1.2.5 | Gottschalkia_acidurici_9a__.RAST.CDS.315 | -
dihydropteroate synthase | 2-Amino-4-hydroxy-6-hydroxymethyl-7,8-dihydropteridine diphosphate + 4-Aminobenzoate => Dihydropteroate + Diphosphate | cytoplasm | 2.5.1.15 | Gottschalkia_acidurici_9a__.RAST.CDS.2204 | -
alkaline phosphatase (Dihydroneopterin) | 7,8-dihydroneopterin 3-triphosphate(4-) + 3 H2O => Dihydroneopterin + 2 H+ + 3 phosphate | cytoplasm | 3.1.3.1 | Gottschalkia_acidurici_9a__.RAST.CDS.223 or Gottschalkia_acidurici_9a__.RAST.CDS.2183 | -
dihydroneopterin aldolase | Dihydroneopterin => 2-Amino-4-hydroxy-6-hydroxymethyl-7,8-dihydropteridine + glycolaldehyde | cytoplasm | 4.1.2.25 | Gottschalkia_acidurici_9a__.RAST.CDS.2203 | -
2-amino-4-hydroxy-6-hydroxymethyldihydropteridine diphosphokinase | 2-Amino-4-hydroxy-6-hydroxymethyl-7,8-dihydropteridine + ATP => 2-Amino-4-hydroxy-6-hydroxymethyl-7,8-dihydropteridine diphosphate + AMP + H+ | cytoplasm | 2.7.6.3 | Gottschalkia_acidurici_9a__.RAST.CDS.2202 | -
Meso-diaminopimelate D-dehydrogenase | meso-2,6-Diaminoheptanedioate + H2O + NADP+ <=> H+ + L-2-Amino-6-oxopimelate + NADPH + Ammonium | cytoplasm | 1.4.1.16 | Gottschalkia_acidurici_9a__.RAST.CDS.2979 | -
Formiminotetrahydrofolate Cyclodeaminase (Ec 4.3.1.4) | 5-Formiminotetrahydrofolate + 2 H+ <=> 5,10-Methenyltetrahydrofolate + Ammonium | cytoplasm | 3.2.1.18 | Gottschalkia_acidurici_9a__.RAST.CDS.3026 | -
Methylenetetrahydrofolate Dehydrogenase (NADP) | 5,10-Methylenetetrahydrofolate + NADP+ <=> 5,10-Methenyltetrahydrofolate + NADPH | cytoplasm | 1.5.1.5 | (Gottschalkia_acidurici_9a__.RAST.CDS.989 or Gottschalkia_acidurici_9a__.RAST.CDS.245) and (Gottschalkia_acidurici_9a__.RAST.CDS.245 or Gottschalkia_acidurici_9a__.RAST.CDS.989) | -
5-Formethyltetrahydrofolate Cyclo-Ligase | 5-formyltetrahydrofolate(2-) + ATP => ADP + 5,10-Methenyltetrahydrofolate + phosphate | cytoplasm | 6.3.3.2 | Gottschalkia_acidurici_9a__.RAST.CDS.2167 or Gottschalkia_acidurici_9a__.RAST.CDS.136 | -
methylenetetrahydrofolate reductase NADPH2 | 5-Methyltetrahydrofolate + NADP+ <=> 2 H+ + 5,10-Methylenetetrahydrofolate + NADPH | cytoplasm | 1.5.1.20 | Gottschalkia_acidurici_9a__.RAST.CDS.2659 | -
GTP 7, 8-8, 9-Dihydrolase | GTP + H2O => Formamidopyrimidine nucleoside triphosphate | cytoplasm | 3.5.4.16 | Gottschalkia_acidurici_9a__.RAST.CDS.2205 | -
Formamidopyrimidine Nucleoside Triphosphate 7, 8-8, 9-Dihydrolase | Formamidopyrimidine nucleoside triphosphate + H2O => 2,5-Diaminopyrimidine nucleoside triphosphate + Formate + H+ | cytoplasm | 3.5.4.16 | Gottschalkia_acidurici_9a__.RAST.CDS.2205 | -
GTP 7, 8-8, 9-Dihydrolase | 2,5-Diaminopyrimidine nucleoside triphosphate => 2,5-Diamino-6-(5-triphosphoryl-3,4-trihydroxy-2-oxopentyl)- amino-4-oxopyrimidine | cytoplasm | 3.5.4.16 | Gottschalkia_acidurici_9a__.RAST.CDS.2205 | -
2-Amino-4-Hydroxy-6- (Erythro-1, 2, 3-Trihydroxypropyl) Dihydropteridine Triphosphate 7, 8-8, 9-Dihydrolase | 7,8-dihydroneopterin 3-triphosphate(4-) + H2O => 2,5-Diamino-6-(5-triphosphoryl-3,4-trihydroxy-2-oxopentyl)- amino-4-oxopyrimidine | cytoplasm | 3.5.4.16 | Gottschalkia_acidurici_9a__.RAST.CDS.2205 | -